EMBL GEMs Halomonas anticariensis FP35 DSM 16096: Carbohydrates and related molecules
Organism: Halomonas anticariensis FP35 DSM 16096
10 reactions and 5 genes.
The model file names no subsystems; reactions are grouped by the subsystem or pathway that their identifiers have in BiGG, VMH, KEGG or MetaCyc, so a group may be only a fragment of its pathway.

1. Aldehyde dehydrogenase  propanal  NAD (ALDD3)
   H2O + NAD+ + Propanal -> 2 H+ + NADH + Propionate (n-C3:0)  (cytosol)
   Genes: WP_016418440.1

2. Aldehyde dehydrogenase  aminoacetaldehyde  NAD (ALDD31_1)
   H2O + NAD+ + Aminoacetaldehyde -> Glycine + H+ + NADH  (cytosol)
   Genes: WP_016418440.1

3. Aldehyde dehydrogenase  hexanal  NAD (ALDD6), EC 1.2.1.3, 1.2.1.36, 1.2.1.48
   H2O + NAD+ + Hexanal -> 2 H+ + Hexanoate (n-C6:0) + NADH  (cytosol)
   Genes: WP_016418440.1

4. FORAMD, EC 3.5.1.49
   H2O + Formamide -> Formate + Ammonium  (cytosol)
   Genes: WP_016415963.1

5. Galactarate dehydratase (GALCTD_1), EC 4.2.1.42
   D Galactarate -> H2O + 5 Dehydro 4 deoxy D glucarate  (cytosol)
   Genes: WP_016418102.1

6. 5 dehydro 4 deoxyglucarate aldolase (GLCRAL_1), EC 4.1.2.20
   5 Dehydro 4 deoxy D glucarate -> Pyruvate + 2 Hydroxy 3 oxopropanoate  (cytosol)

7. 2 hydroxy 3 oxopropionate reductase  NAD (HOXPRx), EC 1.1.1, 1.1.1.60
   (R)-Glycerate + NAD+ <-> H+ + NADH + 2 Hydroxy 3 oxopropanoate  (cytosol)

8. Glucarate dehydratase (GLCRD_1), EC 4.2.1.40
   D-Glucarate -> H2O + 5 Dehydro 4 deoxy D glucarate  (cytosol)
   Genes: WP_016418103.1

9. Inositol catabolic reactions  lumped (INSCR)
   ATP + 2-Inosose -> ADP + Dihydroxyacetone phosphate + 2 H+ + Malonate semialdehyde  (cytosol)

10. Maltodextrin glucosidase  dextrin (MLTG6)
   2 H2O + Dextrin -> 2 D-Glucose  (cytosol)
   Genes: WP_016417798.1